Pathway: Glycolysis / Gluconeogenesis - Deinococcus geothermalis
KEGG pathway dge00010
Organism: Deinococcus geothermalis (Prokaryotes > Bacteria > Deinococcota > Deinococcus)
Projected from a reference pathway through KEGG orthologs, so not all of it need apply to this organism.
Class: Metabolism > Carbohydrate metabolism

Glycolysis is the process of converting glucose into pyruvate and generating small amounts of ATP (energy) and NADH (reducing power). It is a central pathway that produces important precursor metabolites: six-carbon compounds of glucose-6P and fructose-6P and three-carbon compounds of glycerone-P, glyceraldehyde-3P, glycerate-3P, phosphoenolpyruvate, and pyruvate. Acetyl-CoA, another important precursor metabolite, is produced by oxidative decarboxylation of pyruvate. When the enzyme genes of this pathway are examined in completely sequenced genomes, the reaction steps of three-carbon compounds from glycerone-P to pyruvate form a conserved core module, which is found in almost all organisms and which sometimes contains operon structures in bacterial genomes. Gluconeogenesis is a synthesis pathway of glucose from noncarbohydrate precursors. It is essentially a reversal of glycolysis with minor variations of alternative paths.

Glycolysis (Embden-Meyerhof pathway), glucose => pyruvate (module M00001, complete in this genome)
Step 1: alpha-D-Glucose => alpha-D-Glucose 6-phosphate. ATP + alpha-D-Glucose <=> ADP + alpha-D-Glucose 6-phosphate (R01786, EC 2.7.1.2). Catalysed by glucokinase: Dgeo_0242. Alternatively: Polyphosphate + alpha-D-Glucose <=> Polyphosphate + alpha-D-Glucose 6-phosphate (R02189, EC 2.7.1.63). Catalysed by polyphosphate glucokinase: Dgeo_0575.
Step 2: alpha-D-Glucose 6-phosphate <=> D-Fructose 6-phosphate (R13199, EC 5.3.1.9). Catalysed by glucose-6-phosphate isomerase: Dgeo_1304.
Step 3: D-Fructose 6-phosphate => D-Fructose 1,6-bisphosphate. ATP + D-Fructose 6-phosphate <=> ADP + D-Fructose 1,6-bisphosphate (R00756, EC 2.7.1.11). Catalysed by 6-phosphofructokinase 1: Dgeo_1637.
Step 4: D-Fructose 1,6-bisphosphate <=> Glycerone phosphate + D-Glyceraldehyde 3-phosphate (R01068, EC 4.1.2.13). Catalysed by fructose-bisphosphate aldolase, class II: Dgeo_2083.
Step 5: Glycerone phosphate <=> D-Glyceraldehyde 3-phosphate. D-Glyceraldehyde 3-phosphate <=> Glycerone phosphate (R01015, EC 5.3.1.1). Catalysed by triosephosphate isomerase (TIM): Dgeo_1135.
Step 6: D-Glyceraldehyde 3-phosphate <=> 3-Phospho-D-glyceroyl phosphate. D-Glyceraldehyde 3-phosphate + Orthophosphate + NAD+ <=> 3-Phospho-D-glyceroyl phosphate + NADH + H+ (R01061, EC 1.2.1.12). Catalysed by glyceraldehyde 3-phosphate dehydrogenase (phosphorylating): Dgeo_1133.
Step 7: 3-Phospho-D-glyceroyl phosphate <=> 3-Phospho-D-glycerate. ATP + 3-Phospho-D-glycerate <=> ADP + 3-Phospho-D-glyceroyl phosphate (R01512, EC 2.7.2.3). Catalysed by phosphoglycerate kinase: Dgeo_1134.
Step 8: 3-Phospho-D-glycerate <=> 2-Phospho-D-glycerate. 2-Phospho-D-glycerate <=> 3-Phospho-D-glycerate (R01518, EC 5.4.2.11, 5.4.2.12). Catalysed by 2,3-bisphosphoglycerate-dependent phosphoglycerate mutase: Dgeo_2228; 2,3-bisphosphoglycerate-independent phosphoglycerate mutase: Dgeo_2232.
Step 9: 2-Phospho-D-glycerate <=> Phosphoenolpyruvate. 2-Phospho-D-glycerate <=> Phosphoenolpyruvate + H2O (R00658, EC 4.2.1.11). Catalysed by enolase 1/2/3: Dgeo_0004.
Step 10: Phosphoenolpyruvate => Pyruvate. ATP + Pyruvate <=> ADP + Phosphoenolpyruvate (R00200, EC 2.7.1.40). Catalysed by pyruvate kinase: Dgeo_0005.

Gluconeogenesis, oxaloacetate => fructose-6P (module M00003, complete in this genome)
Step 1: Oxaloacetate => Phosphoenolpyruvate. ATP + Oxaloacetate <=> ADP + Phosphoenolpyruvate + CO2 (R00341, EC 4.1.1.49). Catalysed by phosphoenolpyruvate carboxykinase (ATP): Dgeo_1196.
Step 2: Phosphoenolpyruvate <=> 2-Phospho-D-glycerate. Reaction R00658 (Dgeo_0004), as in step 9 of module M00001.
Step 3: 2-Phospho-D-glycerate <=> 3-Phospho-D-glycerate. Reaction R01518 (Dgeo_2228, Dgeo_2232), as in step 8 of module M00001.
Step 4: 3-Phospho-D-glycerate <=> 3-Phospho-D-glyceroyl phosphate. Reaction R01512 (Dgeo_1134), as in step 7 of module M00001.
Step 5: 3-Phospho-D-glyceroyl phosphate <=> D-Glyceraldehyde 3-phosphate. Reaction R01061 (Dgeo_1133), as in step 6 of module M00001.
Step 6: D-Glyceraldehyde 3-phosphate <=> Glycerone phosphate. Reaction R01015 (Dgeo_1135), as in step 5 of module M00001.
Step 7: Glycerone phosphate + D-Glyceraldehyde 3-phosphate <=> D-Fructose 1,6-bisphosphate. Reaction R01068 (Dgeo_2083), as in step 4 of module M00001.
Step 8: D-Fructose 1,6-bisphosphate => D-Fructose 6-phosphate. D-Fructose 1,6-bisphosphate + H2O <=> D-Fructose 6-phosphate + Orthophosphate (R00762, EC 3.1.3.11). Catalysed by fructose-1,6-bisphosphatase II: Dgeo_1876.

Pyruvate oxidation, pyruvate => acetyl-CoA (module M00307, complete in this genome)
Step 1: Pyruvate + Thiamin diphosphate => 2-(alpha-Hydroxyethyl)thiamine diphosphate. Pyruvate + Thiamin diphosphate <=> 2-(alpha-Hydroxyethyl)thiamine diphosphate + CO2 (R00014, EC 1.2.4.1). Catalysed by pyruvate dehydrogenase E1 component subunit alpha: Dgeo_1561; pyruvate dehydrogenase E1 component subunit beta: Dgeo_1562; pyruvate dehydrogenase E1 component: Dgeo_1887.
Step 2: 2-(alpha-Hydroxyethyl)thiamine diphosphate + Enzyme N6-(lipoyl)lysine <=> [Dihydrolipoyllysine-residue acetyltransferase] S-acetyldihydrolipoyllysine + Thiamin diphosphate (R03270, EC 1.2.4.1). Catalysed by pyruvate dehydrogenase E1 component subunit alpha: Dgeo_1561; pyruvate dehydrogenase E1 component subunit beta: Dgeo_1562; pyruvate dehydrogenase E1 component: Dgeo_1887.
Step 3: [Dihydrolipoyllysine-residue acetyltransferase] S-acetyldihydrolipoyllysine <=> Acetyl-CoA + Enzyme N6-(dihydrolipoyl)lysine. Acetyl-CoA + Enzyme N6-(dihydrolipoyl)lysine <=> CoA + [Dihydrolipoyllysine-residue acetyltransferase] S-acetyldihydrolipoyllysine (R02569, EC 2.3.1.12). Catalysed by pyruvate dehydrogenase E2 component (dihydrolipoyllysine-residue acetyltransferase): Dgeo_1886.
* Alternative to steps 1-3: Pyruvate => Acetyl-CoA. Pyruvate + CoA + NAD+ <=> Acetyl-CoA + CO2 + NADH + H+ (R00209, EC 1.2.1.104). Catalysed by pyruvate dehydrogenase E1 component subunit alpha: Dgeo_1561; pyruvate dehydrogenase E1 component subunit beta: Dgeo_1562; pyruvate dehydrogenase E1 component: Dgeo_1887; dihydrolipoyl dehydrogenase: Dgeo_0353, Dgeo_2323; pyruvate dehydrogenase E2 component (dihydrolipoyllysine-residue acetyltransferase): Dgeo_1886.
Step 4: Enzyme N6-(dihydrolipoyl)lysine <=> Enzyme N6-(lipoyl)lysine. Enzyme N6-(dihydrolipoyl)lysine + NAD+ <=> Enzyme N6-(lipoyl)lysine + NADH + H+ (R07618, EC 1.8.1.4). Catalysed by dihydrolipoyl dehydrogenase: Dgeo_0353, Dgeo_2323.

Further reactions
* alpha-D-Glucose <=> beta-D-Glucose (R01602, EC 5.1.3.3). Catalysed by aldose 1-epimerase: Dgeo_2023, Dgeo_2798.
* beta-D-Glucose => beta-D-Glucose 6-phosphate. ATP + beta-D-Glucose <=> ADP + beta-D-Glucose 6-phosphate (R01600, EC 2.7.1.2). Catalysed by glucokinase: Dgeo_0242.
* beta-D-Glucose => beta-D-Glucose 6-phosphate. Polyphosphate + beta-D-Glucose <=> Polyphosphate + beta-D-Glucose 6-phosphate (R02187, EC 2.7.1.63). Catalysed by polyphosphate glucokinase: Dgeo_0575.
* alpha-D-Glucose 6-phosphate <=> beta-D-Glucose 6-phosphate (R02739, EC 5.3.1.9). Catalysed by glucose-6-phosphate isomerase: Dgeo_1304.
* alpha-D-Glucose 6-phosphate <=> beta-D-Fructose 6-phosphate (R02740, EC 5.3.1.9). Catalysed by glucose-6-phosphate isomerase: Dgeo_1304.
* Pyruvate <=> Phosphoenolpyruvate. ATP + Pyruvate + H2O <=> AMP + Phosphoenolpyruvate + Orthophosphate (R00199, EC 2.7.9.2). Catalysed by pyruvate, water dikinase: Dgeo_0621.
* Acetate => Acetyl-CoA. ATP + Acetate + CoA <=> AMP + Diphosphate + Acetyl-CoA (R00235, EC 6.2.1.1). Catalysed by acetyl-CoA synthetase: Dgeo_1750, Dgeo_1759, Dgeo_2396.
* D-Glucose 1-phosphate <=> alpha-D-Glucose 6-phosphate (R00959, EC 5.4.2.2). Catalysed by phosphoglucomutase: Dgeo_1875.
* D-Glucose => alpha-D-Glucose 6-phosphate. Protein N(pi)-phospho-L-histidine + D-Glucose <=> Protein histidine + alpha-D-Glucose 6-phosphate (R02738, EC 2.7.1.199). Catalysed by glucose PTS system EIICBA or EIICB component: Dgeo_2620.

Compounds on the reference map, across all species
Pyruvate; Acetyl-CoA; D-Glucose; Acetate; Oxaloacetate; Thiamin diphosphate; Phosphoenolpyruvate; Acetaldehyde; D-Fructose 6-phosphate; D-Glucose 1-phosphate; Glycerone phosphate; D-Glyceraldehyde 3-phosphate; (S)-Lactate; 3-Phospho-D-glycerate; beta-D-Glucose; 3-Phospho-D-glyceroyl phosphate; alpha-D-Glucose; D-Fructose 1,6-bisphosphate; Ethanol; 2-Phospho-D-glycerate; alpha-D-Glucose 6-phosphate; 2,3-Bisphospho-D-glycerate; beta-D-Glucose 6-phosphate; Salicin; 2-(alpha-Hydroxyethyl)thiamine diphosphate; Arbutin; Arbutin 6-phosphate; Salicin 6-phosphate; Enzyme N6-(lipoyl)lysine; Enzyme N6-(dihydrolipoyl)lysine; [Dihydrolipoyllysine-residue acetyltransferase] S-acetyldihydrolipoyllysine

Modules complete in this genome
* Glycolysis, core module involving three-carbon compounds (M00002)
* Gluconeogenesis, oxaloacetate => fructose-6P (M00003)
* Glycolysis (Embden-Meyerhof pathway), glucose => pyruvate (M00001)
* Pyruvate oxidation, pyruvate => acetyl-CoA (M00307)

Related pathways
* Citrate cycle (TCA cycle); Pentose phosphate pathway; Starch and sucrose metabolism; Pyruvate metabolism; Propanoate metabolism; Carbon fixation by Calvin cycle
